Oxidative phosphorylation in Saccharomyces eubayanus
Subsystem of ecModel_batch_curated (Yeast-Species-GEMs, ec_Saccharomyces_eubayanus_GEM), a genome-scale metabolic model of Saccharomyces eubayanus. It holds 29 reactions and 55 genes.

- ATP [cytoplasm] + H2O [cytoplasm] => ADP [cytoplasm] + H+ [extracellular] + phosphate [cytoplasm]. ATPase, cytosolic (EC 3.6.1.5, 3.6.3.6), encoded by A0A0L8RKD7_SACEU.
- diphosphate + H2O => H+ + 2 phosphate in the cytoplasm. inorganic diphosphatase (EC 3.6.1.1), encoded by A0A0L8RNH3_SACEU.
- ATP [cytoplasm] + H+ [cytoplasm] + H2O [cytoplasm] => ADP [cytoplasm] + 2 H+ [Golgi] + phosphate [cytoplasm]. V-ATPase, Golgi (EC 3.1.-.-, 3.6.3.14), encoded by (A0A0L8RLW8_SACEU and A0A0L8RL23_SACEU and A0A0L8RKA7_SACEU and A0A0L8RK87_SACEU and A0A0L8RJJ1_SACEU and A0A0L8RF85_SACEU and A0A0L8RC36_SACEU and A0A0L8RBQ9_SACEU and A0A0L8R9H7_SACEU and A0A0L8RAA0_SACEU) or (A0A0L8RLW8_SACEU and A0A0L8RL23_SACEU and A0A0L8RKA7_SACEU and A0A0L8RK87_SACEU and A0A0L8RJJ1_SACEU and A0A0L8RF85_SACEU and A0A0L8RDV5_SACEU and A0A0L8RBQ9_SACEU and A0A0L8R9H7_SACEU and A0A0L8RAA0_SACEU).
- ATP [cytoplasm] + H+ [cytoplasm] + H2O [cytoplasm] => ADP [cytoplasm] + 2 H+ [vacuole] + phosphate [cytoplasm]. V-ATPase, vacuole (EC 3.1.-.-, 3.6.3.14), encoded by (A0A0L8RLW8_SACEU and A0A0L8RL23_SACEU and A0A0L8RKA7_SACEU and A0A0L8RK87_SACEU and A0A0L8RJJ1_SACEU and A0A0L8RF85_SACEU and A0A0L8RC36_SACEU and A0A0L8RBQ9_SACEU and A0A0L8R9H7_SACEU and A0A0L8RAA0_SACEU) or (A0A0L8RLW8_SACEU and A0A0L8RL23_SACEU and A0A0L8RKA7_SACEU and A0A0L8RK87_SACEU and A0A0L8RJJ1_SACEU and A0A0L8RF85_SACEU and A0A0L8RDV5_SACEU and A0A0L8RBQ9_SACEU and A0A0L8R9H7_SACEU and A0A0L8RAA0_SACEU).
- ADP [mitochondrion] + 3 H+ [cytoplasm] + phosphate [mitochondrion] => pmet_r_0226 [mitochondrion]. ATP synthase (arm), encoded by (A0A0L8RMS1_SACEU and A0A0L8RLZ1_SACEU and A0A0L8RLJ1_SACEU and A0A0L8RNJ0_SACEU and A0A0L8RPI3_SACEU and A0A0L8RHR8_SACEU and A0A0L8RG03_SACEU and A0A0L8REV7_SACEU and A0A0L8RDJ6_SACEU and A0A0L8R9Y5_SACEU) or (A0A0L8RMS1_SACEU and A0A0L8RLZ1_SACEU and A0A0L8RLJ1_SACEU and A0A0L8RNJ0_SACEU and A0A0L8RPI3_SACEU and A0A0L8RG59_SACEU and A0A0L8RHR8_SACEU and A0A0L8RG03_SACEU and A0A0L8REV7_SACEU and A0A0L8RF41_SACEU and A0A0L8RDJ6_SACEU and A0A0L8RCE0_SACEU and A0A0L8R9Y5_SACEU).
- pmet_r_0226 [mitochondrion] + 2.8842e-07 prot_A0A0L8R9Y5 [cytoplasm] + 2.8842e-07 prot_A0A0L8RDJ6 [cytoplasm] + 2.8842e-07 prot_A0A0L8REV7 [cytoplasm] + 2.8842e-07 prot_A0A0L8RG03 [cytoplasm] + 2.8842e-07 prot_A0A0L8RHR8 [cytoplasm] + 2.8842e-07 prot_A0A0L8RLJ1 [cytoplasm] + 2.8842e-07 prot_A0A0L8RLZ1 [cytoplasm] + 2.8842e-07 prot_A0A0L8RMS1 [cytoplasm] + 2.8842e-07 prot_A0A0L8RNJ0 [cytoplasm] + 2.8842e-07 prot_A0A0L8RPI3 [cytoplasm] => ATP [mitochondrion] + 2 H+ [mitochondrion] + H2O [mitochondrion]. ATP synthase (No1), encoded by A0A0L8RMS1_SACEU and A0A0L8RLZ1_SACEU and A0A0L8RLJ1_SACEU and A0A0L8RNJ0_SACEU and A0A0L8RPI3_SACEU and A0A0L8RHR8_SACEU and A0A0L8RG03_SACEU and A0A0L8REV7_SACEU and A0A0L8RDJ6_SACEU and A0A0L8R9Y5_SACEU.
- pmet_r_0226 [mitochondrion] + 2.8842e-07 prot_A0A0L8R9Y5 [cytoplasm] + 2.8842e-07 prot_A0A0L8RDJ6 [cytoplasm] + 2.8842e-07 prot_A0A0L8REV7 [cytoplasm] + 2.8842e-07 prot_A0A0L8RG03 [cytoplasm] + 2.8842e-07 prot_A0A0L8RHR8 [cytoplasm] + 2.8842e-07 prot_A0A0L8RLJ1 [cytoplasm] + 2.8842e-07 prot_A0A0L8RLZ1 [cytoplasm] + 2.8842e-07 prot_A0A0L8RMS1 [cytoplasm] + 2.8842e-07 prot_A0A0L8RNJ0 [cytoplasm] + 2.8842e-07 prot_A0A0L8RPI3 [cytoplasm] + 2.8842e-07 prot_A0A0L8RCE0 [cytoplasm] + 2.8842e-07 prot_A0A0L8RF41 [cytoplasm] + 2.8842e-07 prot_A0A0L8RG59 [cytoplasm] => ATP [mitochondrion] + 2 H+ [mitochondrion] + H2O [mitochondrion]. ATP synthase (No2), encoded by A0A0L8RMS1_SACEU and A0A0L8RLZ1_SACEU and A0A0L8RLJ1_SACEU and A0A0L8RNJ0_SACEU and A0A0L8RPI3_SACEU and A0A0L8RG59_SACEU and A0A0L8RHR8_SACEU and A0A0L8RG03_SACEU and A0A0L8REV7_SACEU and A0A0L8RF41_SACEU and A0A0L8RDJ6_SACEU and A0A0L8RCE0_SACEU and A0A0L8R9Y5_SACEU.
- acetyl-CoA + ACP1 => acetyl-ACP + CoA in the mitochondrion. acetyl-CoA ACP transacylase, encoded by A0A0L8RFD4_SACEU.
- acetyl-ACP + carboxyacetyl-ACP + H+ => CO2 + ACP1 + acetoacetyl-ACP in the mitochondrion. B-ketoacyl-ACP synthase (acetoacetyl-ACP) (EC 2.3.1.41), encoded by A0A0L8RKY4_SACEU and A0A0L8RFD4_SACEU.
- malonyl-CoA + ACP1 => carboxyacetyl-ACP + CoA in the mitochondrion. malonyl-CoA-ACP transacylase (EC 2.3.1.39), encoded by A0A0L8RFD4_SACEU and A0A0L8RBA3_SACEU.
- carboxyacetyl-ACP + H+ + butanoyl-ACP => CO2 + ACP1 + 3-oxo-hexanoyl-ACP in the mitochondrion. B-ketoacyl-ACP synthase (3-oxo-hexanoyl-ACP) (EC 2.3.1.41), encoded by A0A0L8RKY4_SACEU and A0A0L8RFD4_SACEU.
- carboxyacetyl-ACP + H+ + hexanoyl-ACP => CO2 + ACP1 + 3-oxo-octanoyl-ACP in the mitochondrion. B-ketoacyl-ACP synthase (3-oxo-octanoyl-ACP) (EC 2.3.1.41), encoded by A0A0L8RKY4_SACEU and A0A0L8RFD4_SACEU.
- carboxyacetyl-ACP + CoA => malonyl-CoA + ACP1 in the mitochondrion. malonyl-CoA-ACP transacylase (reversible) (EC 2.3.1.39), encoded by A0A0L8RFD4_SACEU and A0A0L8RBA3_SACEU.
- acetyl-ACP + CoA => acetyl-CoA + ACP1 in the mitochondrion. acetyl-CoA ACP transacylase (reversible), encoded by A0A0L8RFD4_SACEU.
- ferrocytochrome c + 1.266 H+ + 0.25 oxygen => pmet_r_0438 in the mitochondrion. ferrocytochrome-c:oxygen oxidoreductase (arm), encoded by (A0A0L8RLI0_SACEU and A0A0L8RK84_SACEU and A0A0L8RJJ7_SACEU and A0A0L8RIQ9_SACEU and A0A0L8RIV8_SACEU and A0A0L8RE92_SACEU and A0A0L8RFS0_SACEU and A0A0L8RDQ6_SACEU and A0A0L8RCE1_SACEU) or (A0A0L8RLI0_SACEU and A0A0L8RK84_SACEU and A0A0L8RJJ7_SACEU and A0A0L8RIQ9_SACEU and A0A0L8RIV8_SACEU and A0A0L8RE92_SACEU and A0A0L8RFS0_SACEU and A0A0L8RDQ6_SACEU and A0A0L8RCE1_SACEU) or (A0A0L8RN68_SACEU and A0A0L8RLI0_SACEU and A0A0L8RNC5_SACEU and A0A0L8RIC9_SACEU and A0A0L8RE36_SACEU and A0A0L8R9R5_SACEU) or (A0A0L8RGS2_SACEU and A0A0L8RLI0_SACEU and A0A0L8RNC5_SACEU and A0A0L8RIC9_SACEU and A0A0L8RE36_SACEU and A0A0L8R9R5_SACEU).
- 2.3148e-05 prot_A0A0L8RK84 [cytoplasm] + pmet_r_0438 [mitochondrion] + 2.3148e-05 prot_A0A0L8RCE1 [cytoplasm] + 2.3148e-05 prot_A0A0L8RDQ6 [cytoplasm] + 2.3148e-05 prot_A0A0L8RE92 [cytoplasm] + 2.3148e-05 prot_A0A0L8RFS0 [cytoplasm] + 2.3148e-05 prot_A0A0L8RIQ9 [cytoplasm] + 2.3148e-05 prot_A0A0L8RIV8 [cytoplasm] + 2.3148e-05 prot_A0A0L8RJJ7 [cytoplasm] + 2.3148e-05 prot_A0A0L8RLI0 [cytoplasm] => ferricytochrome c [mitochondrion] + 0.633 H+ [cytoplasm] + 0.5 H2O [mitochondrion]. ferrocytochrome-c:oxygen oxidoreductase (No1), encoded by A0A0L8RLI0_SACEU and A0A0L8RK84_SACEU and A0A0L8RJJ7_SACEU and A0A0L8RIQ9_SACEU and A0A0L8RIV8_SACEU and A0A0L8RE92_SACEU and A0A0L8RFS0_SACEU and A0A0L8RDQ6_SACEU and A0A0L8RCE1_SACEU.
- 2 ferricytochrome c [mitochondrion] + 1.266 H+ [mitochondrion] + ubiquinol-6 [mitochondrion] + 2.6838e-06 prot_A0A0L8RK84 [cytoplasm] + 2.6838e-06 prot_A0A0L8RAN1 [cytoplasm] + 2.6838e-06 prot_A0A0L8RAR1 [cytoplasm] + 2.6838e-06 prot_A0A0L8RAX7 [cytoplasm] + 2.6838e-06 prot_A0A0L8RL86 [cytoplasm] + 2.6838e-06 prot_A0A0L8RNC4 [cytoplasm] => 2 ferrocytochrome c [mitochondrion] + 2.532 H+ [cytoplasm] + ubiquinone-6 [mitochondrion]. ubiquinol:ferricytochrome c reductase (No1), encoded by A0A0L8RNC4_SACEU and A0A0L8RL86_SACEU and A0A0L8RK84_SACEU and A0A0L8RAR1_SACEU and A0A0L8RAX7_SACEU and A0A0L8RAN1_SACEU.
- pmet_r_0438 [mitochondrion] + 2.3148e-05 prot_A0A0L8RLI0 [cytoplasm] + 2.3148e-05 prot_A0A0L8R9R5 [cytoplasm] + 2.3148e-05 prot_A0A0L8RE36 [cytoplasm] + 2.3148e-05 prot_A0A0L8RIC9 [cytoplasm] + 2.3148e-05 prot_A0A0L8RN68 [cytoplasm] + 2.3148e-05 prot_A0A0L8RNC5 [cytoplasm] => ferricytochrome c [mitochondrion] + 0.633 H+ [cytoplasm] + 0.5 H2O [mitochondrion]. ferrocytochrome-c:oxygen oxidoreductase (No2), encoded by A0A0L8RLI0_SACEU and A0A0L8RK84_SACEU and A0A0L8RJJ7_SACEU and A0A0L8RIQ9_SACEU and A0A0L8RIV8_SACEU and A0A0L8RE92_SACEU and A0A0L8RFS0_SACEU and A0A0L8RDQ6_SACEU and A0A0L8RCE1_SACEU.
- pmet_r_0438 [mitochondrion] + 2.3148e-05 prot_A0A0L8RLI0 [cytoplasm] + 2.3148e-05 prot_A0A0L8R9R5 [cytoplasm] + 2.3148e-05 prot_A0A0L8RE36 [cytoplasm] + 2.3148e-05 prot_A0A0L8RIC9 [cytoplasm] + 2.3148e-05 prot_A0A0L8RNC5 [cytoplasm] + 2.3148e-05 prot_A0A0L8RGS2 [cytoplasm] => ferricytochrome c [mitochondrion] + 0.633 H+ [cytoplasm] + 0.5 H2O [mitochondrion]. ferrocytochrome-c:oxygen oxidoreductase (No3), encoded by A0A0L8RN68_SACEU and A0A0L8RLI0_SACEU and A0A0L8RNC5_SACEU and A0A0L8RIC9_SACEU and A0A0L8RE36_SACEU and A0A0L8R9R5_SACEU.
- succinate + ubiquinone-6 => pmet_r_1021 in the mitochondrion. succinate dehydrogenase (ubiquinone-6) (arm), encoded by (A0A0L8RNK5_SACEU and A0A0L8RGK6_SACEU and A0A0L8RDD6_SACEU and A0A0L8RE24_SACEU) or (A0A0L8RNK5_SACEU and A0A0L8RGK6_SACEU and A0A0L8RFI9_SACEU and A0A0L8RE24_SACEU) or (A0A0L8RNK5_SACEU and A0A0L8RGK6_SACEU and A0A0L8RDD6_SACEU and A0A0L8RE24_SACEU) or (A0A0L8RNK5_SACEU and A0A0L8RGK6_SACEU and A0A0L8RFI9_SACEU and A0A0L8RE24_SACEU) or (A0A0L8REJ8_SACEU and A0A0L8RGK6_SACEU and A0A0L8RDD6_SACEU and A0A0L8RE24_SACEU) or (A0A0L8REJ8_SACEU and A0A0L8RGK6_SACEU and A0A0L8RFI9_SACEU and A0A0L8RE24_SACEU) or (A0A0L8REJ8_SACEU and A0A0L8RGK6_SACEU and A0A0L8RDD6_SACEU and A0A0L8RE24_SACEU) or (A0A0L8REJ8_SACEU and A0A0L8RGK6_SACEU and A0A0L8RFI9_SACEU and A0A0L8RE24_SACEU).
- pmet_r_1021 [mitochondrion] + 1.6633e-06 prot_A0A0L8RDD6 [cytoplasm] + 1.6633e-06 prot_A0A0L8RE24 [cytoplasm] + 1.6633e-06 prot_A0A0L8RGK6 [cytoplasm] + 1.6633e-06 prot_A0A0L8RNK5 [cytoplasm] => fumarate [mitochondrion] + ubiquinol-6 [mitochondrion]. succinate dehydrogenase (ubiquinone-6) (No1), encoded by A0A0L8RNK5_SACEU and A0A0L8RGK6_SACEU and A0A0L8RDD6_SACEU and A0A0L8RE24_SACEU.
- fumarate + ubiquinol-6 => pmet_r_1021_REV in the mitochondrion. succinate dehydrogenase (ubiquinone-6) (reversible) (arm), encoded by (A0A0L8RNK5_SACEU and A0A0L8RGK6_SACEU and A0A0L8RDD6_SACEU and A0A0L8RE24_SACEU) or (A0A0L8RNK5_SACEU and A0A0L8RGK6_SACEU and A0A0L8RFI9_SACEU and A0A0L8RE24_SACEU) or (A0A0L8RNK5_SACEU and A0A0L8RGK6_SACEU and A0A0L8RDD6_SACEU and A0A0L8RE24_SACEU) or (A0A0L8RNK5_SACEU and A0A0L8RGK6_SACEU and A0A0L8RFI9_SACEU and A0A0L8RE24_SACEU) or (A0A0L8REJ8_SACEU and A0A0L8RGK6_SACEU and A0A0L8RDD6_SACEU and A0A0L8RE24_SACEU) or (A0A0L8REJ8_SACEU and A0A0L8RGK6_SACEU and A0A0L8RFI9_SACEU and A0A0L8RE24_SACEU) or (A0A0L8REJ8_SACEU and A0A0L8RGK6_SACEU and A0A0L8RDD6_SACEU and A0A0L8RE24_SACEU) or (A0A0L8REJ8_SACEU and A0A0L8RGK6_SACEU and A0A0L8RFI9_SACEU and A0A0L8RE24_SACEU).
- 4.6296e-06 prot_A0A0L8RDD6 [cytoplasm] + 4.6296e-06 prot_A0A0L8RE24 [cytoplasm] + 4.6296e-06 prot_A0A0L8RGK6 [cytoplasm] + 4.6296e-06 prot_A0A0L8RNK5 [cytoplasm] + pmet_r_1021_REV [mitochondrion] => succinate [mitochondrion] + ubiquinone-6 [mitochondrion]. succinate dehydrogenase (ubiquinone-6) (reversible) (No1), encoded by A0A0L8RNK5_SACEU and A0A0L8RGK6_SACEU and A0A0L8RDD6_SACEU and A0A0L8RE24_SACEU.
- 4.6296e-06 prot_A0A0L8RE24 [cytoplasm] + 4.6296e-06 prot_A0A0L8RGK6 [cytoplasm] + 4.6296e-06 prot_A0A0L8RNK5 [cytoplasm] + 4.6296e-06 prot_A0A0L8RFI9 [cytoplasm] + pmet_r_1021_REV [mitochondrion] => succinate [mitochondrion] + ubiquinone-6 [mitochondrion]. succinate dehydrogenase (ubiquinone-6) (reversible) (No2), encoded by A0A0L8RNK5_SACEU and A0A0L8RGK6_SACEU and A0A0L8RFI9_SACEU and A0A0L8RE24_SACEU.
- 4.6296e-06 prot_A0A0L8RDD6 [cytoplasm] + 4.6296e-06 prot_A0A0L8RE24 [cytoplasm] + 4.6296e-06 prot_A0A0L8RGK6 [cytoplasm] + 4.6296e-06 prot_A0A0L8REJ8 [cytoplasm] + pmet_r_1021_REV [mitochondrion] => succinate [mitochondrion] + ubiquinone-6 [mitochondrion]. succinate dehydrogenase (ubiquinone-6) (reversible) (No3), encoded by A0A0L8RNK5_SACEU and A0A0L8RGK6_SACEU and A0A0L8RDD6_SACEU and A0A0L8RE24_SACEU.
- 4.6296e-06 prot_A0A0L8RE24 [cytoplasm] + 4.6296e-06 prot_A0A0L8RGK6 [cytoplasm] + 4.6296e-06 prot_A0A0L8RFI9 [cytoplasm] + 4.6296e-06 prot_A0A0L8REJ8 [cytoplasm] + pmet_r_1021_REV [mitochondrion] => succinate [mitochondrion] + ubiquinone-6 [mitochondrion]. succinate dehydrogenase (ubiquinone-6) (reversible) (No4), encoded by A0A0L8RNK5_SACEU and A0A0L8RGK6_SACEU and A0A0L8RFI9_SACEU and A0A0L8RE24_SACEU.
- pmet_r_1021 [mitochondrion] + 1.6633e-06 prot_A0A0L8RE24 [cytoplasm] + 1.6633e-06 prot_A0A0L8RGK6 [cytoplasm] + 1.6633e-06 prot_A0A0L8RNK5 [cytoplasm] + 1.6633e-06 prot_A0A0L8RFI9 [cytoplasm] => fumarate [mitochondrion] + ubiquinol-6 [mitochondrion]. succinate dehydrogenase (ubiquinone-6) (No2), encoded by A0A0L8RNK5_SACEU and A0A0L8RGK6_SACEU and A0A0L8RFI9_SACEU and A0A0L8RE24_SACEU.
- pmet_r_1021 [mitochondrion] + 1.6633e-06 prot_A0A0L8RDD6 [cytoplasm] + 1.6633e-06 prot_A0A0L8RE24 [cytoplasm] + 1.6633e-06 prot_A0A0L8RGK6 [cytoplasm] + 1.6633e-06 prot_A0A0L8REJ8 [cytoplasm] => fumarate [mitochondrion] + ubiquinol-6 [mitochondrion]. succinate dehydrogenase (ubiquinone-6) (No3), encoded by A0A0L8RNK5_SACEU and A0A0L8RGK6_SACEU and A0A0L8RDD6_SACEU and A0A0L8RE24_SACEU.
- pmet_r_1021 [mitochondrion] + 1.6633e-06 prot_A0A0L8RE24 [cytoplasm] + 1.6633e-06 prot_A0A0L8RGK6 [cytoplasm] + 1.6633e-06 prot_A0A0L8RFI9 [cytoplasm] + 1.6633e-06 prot_A0A0L8REJ8 [cytoplasm] => fumarate [mitochondrion] + ubiquinol-6 [mitochondrion]. succinate dehydrogenase (ubiquinone-6) (No4), encoded by A0A0L8RNK5_SACEU and A0A0L8RGK6_SACEU and A0A0L8RFI9_SACEU and A0A0L8RE24_SACEU.

Genes: A0A0L8RFD4_SACEU, A0A0L8RKD7_SACEU, A0A0L8RNH3_SACEU, A0A0L8RBA3_SACEU, A0A0L8RKY4_SACEU, A0A0L8RLW8_SACEU, A0A0L8RL23_SACEU, A0A0L8RKA7_SACEU, A0A0L8RK87_SACEU, A0A0L8RJJ1_SACEU, A0A0L8RF85_SACEU, A0A0L8RC36_SACEU, A0A0L8RBQ9_SACEU, A0A0L8R9H7_SACEU, A0A0L8RAA0_SACEU, A0A0L8RDV5_SACEU, A0A0L8RMS1_SACEU, A0A0L8RLZ1_SACEU, A0A0L8RLJ1_SACEU, A0A0L8RNJ0_SACEU, A0A0L8RPI3_SACEU, A0A0L8RHR8_SACEU, A0A0L8RG03_SACEU, A0A0L8REV7_SACEU, A0A0L8RDJ6_SACEU, A0A0L8R9Y5_SACEU, A0A0L8RG59_SACEU, A0A0L8RF41_SACEU, A0A0L8RCE0_SACEU, A0A0L8RLI0_SACEU, A0A0L8RK84_SACEU, A0A0L8RJJ7_SACEU, A0A0L8RIQ9_SACEU, A0A0L8RIV8_SACEU, A0A0L8RE92_SACEU, A0A0L8RFS0_SACEU, A0A0L8RDQ6_SACEU, A0A0L8RCE1_SACEU, A0A0L8RN68_SACEU, A0A0L8RNC5_SACEU, A0A0L8RIC9_SACEU, A0A0L8RE36_SACEU, A0A0L8R9R5_SACEU, A0A0L8RGS2_SACEU, A0A0L8RNC4_SACEU, A0A0L8RL86_SACEU, A0A0L8RAR1_SACEU, A0A0L8RAX7_SACEU, A0A0L8RAN1_SACEU, A0A0L8RNK5_SACEU, A0A0L8RGK6_SACEU, A0A0L8RDD6_SACEU, A0A0L8RE24_SACEU, A0A0L8RFI9_SACEU, A0A0L8REJ8_SACEU